MapMan bin: Solute transport > primary active transport > V-type ATPase complex > peripheral V1 subcomplex > subunit A
Species: Helianthus annuus
Database: MapMan bin assignment (PLAZA 5.0)
Identifier: 24.1.1.2.1
Parent bin: Solute transport > primary active transport > V-type ATPase complex > peripheral V1 subcomplex

Genes assigned to this bin (2):
- HanXRQChr12g0359711
- HanXRQChr10g0311201
